Protein biosynthesis > ribosome biogenesis > small ribosomal subunit (SSU) > SSU processome > pre-40S ribosomal subunit nuclear assembly > assembly factor (ENP1)
Marchantia polymorpha, MapMan bin assignment (MapMan store resource 538)

Identifier: 17.1.3.2.1.5
Parent bin: Protein biosynthesis > ribosome biogenesis > small ribosomal subunit (SSU) > SSU processome > pre-40S ribosomal subunit nuclear assembly

Genes assigned to this bin (1):
- mapoly0048s0058
